A KEGG organism pathway
Organism: Diaphorobacter limosus (Prokaryotes > Bacteria > Betaproteobacteria > Diaphorobacter)
Projected from a reference pathway through KEGG orthologs, so not all of it need apply to this organism.

Reactions
- 2,5-Dichloro-carboxymethylenebut-2-en-4-olide => 2,5-Dichloro-4-oxohex-2-enedioate. 2,5-Dichloro-carboxymethylenebut-2-en-4-olide + H2O <=> 2,5-Dichloro-4-oxohex-2-enedioate (R06835, EC 3.1.1.45). Catalysed by carboxymethylenebutenolidase: P4826_18770.
- Chloroacetic acid => Glycolate. Chloroacetic acid + H2O <=> Glycolate + Hydrochloric acid (R05287, EC 3.8.1.2). Catalysed by 2-haloacid dehalogenase: P4826_03815.
- cis-2-Chloro-4-carboxymethylenebut-2-en-1,4-olide => 2-Chloromaleylacetate. cis-2-Chloro-4-carboxymethylenebut-2-en-1,4-olide + H2O <=> 2-Chloromaleylacetate (R05511, EC 3.1.1.45). Catalysed by carboxymethylenebutenolidase: P4826_18770.
- trans-4-Carboxymethylenebut-2-en-4-olide => 2-Maleylacetate. trans-4-Carboxymethylenebut-2-en-4-olide + H2O <=> 2-Maleylacetate (R06838, EC 3.1.1.45). Catalysed by carboxymethylenebutenolidase: P4826_18770.
- cis-4-Carboxymethylenebut-2-en-4-olide => 2-Maleylacetate. cis-4-Carboxymethylenebut-2-en-4-olide + H2O <=> 2-Maleylacetate (R03893, EC 3.1.1.45). Catalysed by carboxymethylenebutenolidase: P4826_18770.
- Protoanemonin => cis-Acetylacrylate. Protoanemonin + H2O <=> cis-Acetylacrylate (R05510, EC 3.1.1.45). Catalysed by carboxymethylenebutenolidase: P4826_18770.
- 2,3,5-Trichlorodienelactone => 2,3,5-Trichloromaleylacetate. 2,3,5-Trichlorodienelactone + H2O <=> 2,3,5-Trichloromaleylacetate (R09136, EC 3.1.1.45). Catalysed by carboxymethylenebutenolidase: P4826_18770.

The pathway described above: Chlorocyclohexane and chlorobenzene degradation - Diaphorobacter limosus
KEGG pathway dls00361
Class: Metabolism > Xenobiotics biodegradation and metabolism
